Glyoxylate and dicarboxylate metabolism - Massilia endophytica
KEGG pathway meny00630
Organism: Massilia endophytica (Prokaryotes > Bacteria > Betaproteobacteria > Massilia)
Derived from the reference map by orthology, which does not show that the pathway is active here.
Class: Metabolism > Carbohydrate metabolism

[Glyoxylate cycle (module M00012, complete in this genome)]
1) Acetyl-CoA + Oxaloacetate <=> Citrate. Citrate + CoA <=> Acetyl-CoA + H2O + Oxaloacetate (R00351, EC 2.3.3.1, 2.3.3.5). Catalysed by citrate synthase: LSQ66_09570, gltA (LSQ66_13985); 2-methylcitrate synthase: prpC (LSQ66_04180).
2) Citrate <=> cis-Aconitate. Citrate <=> cis-Aconitate + H2O (R01325, EC 4.2.1.3). Catalysed by aconitate hydratase A / 2-methylisocitrate dehydratase: acnA (LSQ66_14035).
3) cis-Aconitate <=> Isocitrate. Isocitrate <=> cis-Aconitate + H2O (R01900, EC 4.2.1.3). Catalysed by aconitate hydratase A / 2-methylisocitrate dehydratase: acnA.
4) Isocitrate => Glyoxylate. Isocitrate <=> Succinate + Glyoxylate (R00479, EC 4.1.3.1). Catalysed by isocitrate/methylisocitrate lyase: aceA (LSQ66_12400).
5) Acetyl-CoA + Glyoxylate <=> (S)-Malate. (S)-Malate + CoA <=> Acetyl-CoA + H2O + Glyoxylate (R00472, EC 2.3.3.9). Catalysed by malate synthase: aceB (LSQ66_08405).
6) (S)-Malate <=> Oxaloacetate. (S)-Malate + NAD+ <=> Oxaloacetate + NADH + H+ (R00342, EC 1.1.1.37). Catalysed by malate dehydrogenase: LSQ66_14020.

[Further reactions]
  Acetyl-CoA => Acetoacetyl-CoA. 2 Acetyl-CoA <=> CoA + Acetoacetyl-CoA (R00238, EC 2.3.1.9). Catalysed by acetyl-CoA C-acetyltransferase: LSQ66_02040, LSQ66_21205, LSQ66_22505.
  Acetoacetyl-CoA => (R)-3-Hydroxybutanoyl-CoA. (R)-3-Hydroxybutanoyl-CoA + NADP+ <=> Acetoacetyl-CoA + NADPH + H+ (R01977, EC 1.1.1.36). Catalysed by acetoacetyl-CoA reductase: phbB (LSQ66_21200).
  2-Phosphoglycolate => Glycolate. 2-Phosphoglycolate + H2O <=> Glycolate + Orthophosphate (R01334, EC 3.1.3.18). Catalysed by phosphoglycolate phosphatase: LSQ66_00340, LSQ66_15785, LSQ66_19865.
  Glycolate + Oxygen <=> Glyoxylate + Hydrogen peroxide (R00475, EC 1.1.3.15). Catalysed by glycolate dehydrogenase FAD-linked subunit: LSQ66_01180; glycolate dehydrogenase FAD-binding subunit: glcE (LSQ66_01185); glycolate dehydrogenase iron-sulfur subunit: glcF (LSQ66_01190).
  Hydrogen peroxide => Oxygen. 2 Hydrogen peroxide <=> Oxygen + 2 H2O (R00009, EC 1.11.1.6). Catalysed by catalase: LSQ66_14060.
  Glyoxylate + L-Glutamate => 2-Oxoglutarate + Glycine. Glycine + 2-Oxoglutarate <=> Glyoxylate + L-Glutamate (R00372, EC 2.6.1.-). Catalysed by 2-aminoadipate transaminase: LSQ66_12795.
  Glyoxylate => Glycine. L-Alanine + Glyoxylate <=> Pyruvate + Glycine (R00369, EC 2.6.1.-). Catalysed by 2-aminoadipate transaminase: LSQ66_12795.
  Glycine => L-Serine. 5,10-Methylenetetrahydrofolate + Glycine + H2O <=> Tetrahydrofolate + L-Serine (R00945, EC 2.1.2.1). Catalysed by glycine hydroxymethyltransferase: LSQ66_04765.
  Hydroxypyruvate => D-Glycerate. D-Glycerate + NAD+ <=> Hydroxypyruvate + NADH + H+ (R01388, EC 1.1.1.29, 1.1.1.81). Catalysed by glycerate dehydrogenase: LSQ66_07225; glyoxylate/hydroxypyruvate reductase: LSQ66_22320.
  Hydroxypyruvate => D-Glycerate. D-Glycerate + NADP+ <=> Hydroxypyruvate + NADPH + H+ (R01392, EC 1.1.1.79, 1.1.1.81). Catalysed by glyoxylate/hydroxypyruvate reductase: LSQ66_22320.
  Glycine => Ammonia. Glycine + Tetrahydrofolate + NAD+ <=> 5,10-Methylenetetrahydrofolate + Ammonia + CO2 + NADH + H+ (R01221, EC 1.4.1.27). Catalysed by glycine cleavage system P protein (glycine dehydrogenase): gcvP (LSQ66_10670); dihydrolipoyl dehydrogenase: lpdA (LSQ66_10140), lpdA (LSQ66_13955), lpdA (LSQ66_16270), LSQ66_22760; glycine cleavage system T protein (aminomethyltransferase): gcvT (LSQ66_10660); glycine cleavage system H protein: gcvH (LSQ66_10665).
  Formate <=> CO2. Formate + NAD+ <=> H+ + CO2 + NADH (R00519, EC 1.17.1.9). Catalysed by formate dehydrogenase major subunit: LSQ66_06470, fdhF (LSQ66_11390); formate dehydrogenase iron-sulfur subunit: fdh3B (LSQ66_06475); formate dehydrogenase subunit gamma: LSQ66_06485; formate dehydrogenase beta subunit: LSQ66_11395.
  Glycolate <=> Glyoxylate. Glycolate + NADP+ <=> Glyoxylate + NADPH + H+ (R00465, EC 1.1.1.79). Catalysed by glyoxylate/hydroxypyruvate reductase: LSQ66_22320.
  Glycolate => Glyoxylate. Glycolate + Acceptor <=> Glyoxylate + Reduced acceptor (R00476, EC 1.1.99.14). Catalysed by glycolate dehydrogenase FAD-linked subunit: LSQ66_01180; glycolate dehydrogenase FAD-binding subunit: glcE; glycolate dehydrogenase iron-sulfur subunit: glcF.
  Glycolate <=> Glyoxylate. Glycolate + NAD+ <=> Glyoxylate + NADH + H+ (R00717, EC 1.1.1.29). Catalysed by glycerate dehydrogenase: LSQ66_07225.
  L-Glutamate => L-Glutamine. ATP + L-Glutamate + Ammonia <=> ADP + Orthophosphate + L-Glutamine (R00253, EC 6.3.1.2). Catalysed by glutamine synthetase: LSQ66_19020.
  Hydroxypyruvate <=> 2-Hydroxy-3-oxopropanoate (R01394, EC 5.3.1.22). Catalysed by hydroxypyruvate isomerase: hyi (LSQ66_05245).
  D-Glycerate <=> 2-Hydroxy-3-oxopropanoate. D-Glycerate + NAD+ <=> 2-Hydroxy-3-oxopropanoate + NADH + H+ (R01745, EC 1.1.1.60). Catalysed by 2-hydroxy-3-oxopropionate reductase: LSQ66_20065.
  D-Glycerate <=> 2-Hydroxy-3-oxopropanoate. D-Glycerate + NADP+ <=> 2-Hydroxy-3-oxopropanoate + NADPH + H+ (R01747, EC 1.1.1.60). Catalysed by 2-hydroxy-3-oxopropionate reductase: LSQ66_20065.
  D-Glycerate => 2-Phospho-D-glycerate. D-Glycerate + ATP <=> 2-Phospho-D-glycerate + ADP (R08572, EC 2.7.1.165). Catalysed by glycerate 2-kinase: LSQ66_22890.
  Acetate => Acetyl-CoA. ATP + Acetate + CoA <=> AMP + Diphosphate + Acetyl-CoA (R00235, EC 6.2.1.1). Catalysed by acetyl-CoA synthetase: acs (LSQ66_02695).
  4-Hydroxy-2-oxoglutarate <=> Pyruvate + Glyoxylate (R00470, EC 4.1.3.42). Catalysed by 2-dehydro-3-deoxyphosphogluconate aldolase / (4S)-4-hydroxy-2-oxoglutarate aldolase: eda (LSQ66_15375).
  N-Formylderivatives => Formate. N-Formyl-L-glutamate + H2O <=> Formate + L-Glutamate (R00525, EC 3.5.1.68). Catalysed by N-formylglutamate deformylase: hutG (LSQ66_18445).
  N-Formylderivatives => Formate. 10-Formyltetrahydrofolate + H2O <=> Formate + Tetrahydrofolate (R00944, EC 3.5.1.10). Catalysed by formyltetrahydrofolate deformylase: purU (LSQ66_05365).
  meso-Tartaric acid <=> 2-Hydroxy-3-oxosuccinate. meso-Tartaric acid + NAD+ <=> 2-Hydroxy-3-oxosuccinate + NADH + H+ (R02545, EC 1.1.1.93). Catalysed by tartrate dehydrogenase/decarboxylase / D-malate dehydrogenase: LSQ66_20745.
  (R,R)-Tartaric acid <=> 2-Hydroxy-3-oxosuccinate. (R,R)-Tartaric acid + NAD+ <=> 2-Hydroxy-3-oxosuccinate + NADH + H+ (R06180, EC 1.1.1.93). Catalysed by tartrate dehydrogenase/decarboxylase / D-malate dehydrogenase: LSQ66_20745.

[Modules complete in this genome]
  Glyoxylate cycle (M00012)
  Glycine cleavage system (M00621)
